Exchange/demand reaction in Bacteroides neonati MS4
Subsystem of AGORA2 Bacteroides neonati MS4, a genome-scale metabolic model of Bacteroides neonati MS4, version 2.01. It holds 122 reactions and 104 genes.

- ATP + H2O → ADP + H+ + phosphate in the cytosol. Demand for ATP, Cytosolic, no gene assigned.
- → DNA replication in the cytosol. DNA replication, encoded by TY03_RS09335 and unknown gene and (TY03_RS05245 or TY03_RS00770) and TY03_RS02200 and (TY03_RS20580 or TY03_RS01700 or TY03_RS15450 or TY03_RS14130 or TY03_RS07750) and (TY03_RS09535 or TY03_RS17745) and unknown gene and (TY03_RS11135 or TY03_RS08290 or TY03_RS11115) and unknown genes and TY03_RS09360 and unknown gene and TY03_RS20755 and TY03_RS01780 and TY03_RS14090 and (TY03_RS03960 or TY03_RS15865) and TY03_RS09300 and unknown gene and TY03_RS19415 and TY03_RS01190 and TY03_RS02430 and TY03_RS10725 and unknown gene.
- → Protein biosynthesis in the cytosol. Protein biosynthesis, encoded by TY03_RS01975 and TY03_RS11740 and TY03_RS06620 and TY03_RS02005 and unknown genes and TY03_RS01980 and TY03_RS09220 and TY03_RS02425 and TY03_RS01965 and unknown gene and TY03_RS17850 and TY03_RS01955 and TY03_RS02045 and TY03_RS13415 and unknown gene and TY03_RS13765 and TY03_RS01925 and TY03_RS19800 and TY03_RS01995 and TY03_RS14260 and TY03_RS02040 and TY03_RS01910 and TY03_RS14035 and TY03_RS21695 and TY03_RS01795 and TY03_RS14040 and TY03_RS17855 and TY03_RS02000 and TY03_RS07960 and TY03_RS14840 and TY03_RS19805 and TY03_RS01935 and TY03_RS02010 and TY03_RS01875 and TY03_RS14030 and TY03_RS17840 and TY03_RS01985 and TY03_RS01945 and TY03_RS01185 and TY03_RS02015 and TY03_RS02060 and TY03_RS01960 and TY03_RS14850 and TY03_RS01885 and TY03_RS01990 and TY03_RS09465 and TY03_RS00520 and TY03_RS00310 and TY03_RS00940 and TY03_RS14855 and TY03_RS18800 and TY03_RS19935 and TY03_RS01920 and unknown gene and TY03_RS01940 and TY03_RS01815 and TY03_RS19795 and TY03_RS01905 and TY03_RS08470 and TY03_RS01880 and TY03_RS02865 and unknown gene and TY03_RS01930 and TY03_RS01970 and TY03_RS19810 and TY03_RS05975 and TY03_RS01950 and TY03_RS12420 and TY03_RS06120 and TY03_RS21925 and unknown gene and TY03_RS01120 and TY03_RS09215 and TY03_RS02020 and TY03_RS17125 and TY03_RS02050.
- → RNA transcription in the cytosol. RNA transcription, encoded by TY03_RS14915 and TY03_RS01895 and unknown genes and TY03_RS09340 and TY03_RS02465 and unknown gene and TY03_RS02055 and TY03_RS01890 and TY03_RS03390 and TY03_RS00320 and TY03_RS02775.
Boundary reactions, cytosol, leaves the system: 4-Hydroxy-benzyl alcohol.
Boundary reactions, cytosol, both ways: 4,5-dihydroxy-2,3-pentanedione; Produced biomass; Peptidoglycan polymer (n-1 subunits).
Boundary reactions, extracellular space, both ways: meso-2,6-Diaminoheptanedioate; 4-Aminobutanoate; 4-Aminobenzoate; Acetate; Adenine; Adenosine; Adenosylcobalamin; L-alanine; L-arginine; Arsenobetaine; L-asparagine; L-aspartate; Biotin; benzoate; Benzamide; calcium(2+); Cob(I)alamin; Cob(II)alamin; Cadmium; cholesterol; Citrate; Chloride; Carbon dioxide; Co2+; chromate; crotonobetaine; Cu2+; L-cysteine; Cytidine; 2-deoxyadenosine; Deoxycytidine; Deoxyguanosine; Deoxyinosine; Deoxyuridine; Fe2+; Fe3+; Folate; Formate; Fumarate; D-Galacturonate; gamma-butyrobetaine; D-glucose; D-glucuronate; L-glutamine; L-glutamate; Glycine; glycine betaine; Glycerol; Guanosine; Reduced glutathione; Guanine; proton; Hydrogen; Water; Hydrogen sulfide; Hg2+; L-histidine; Hypoxanthine; L-isoleucine; Indole; Inosine; Isobutyrate, 2-Methylpropanoate; Isocaproate; Isovalerate, 3-Methylbutanoate; potassium; D-lactate; L-lactate; L-leucine; L-lysine; Maltose; L-methionine; magnesium; Mn2+; Menaquinone 8; Nitrous oxide; Sodium; Nicotinate; Nicotinamide; Ammonium; Nitric oxide; Nitrate; O2; Ornithine; Orotate; Lead; L-phenylalanine; Protoheme; hydrogenphosphate; (R)-Pantothenate; Propionate; Diphosphate; L-proline; Putrescine; Pyridoxamine; Pyridoxal; Pyridoxal 5-phosphate; Pyridoxine; Pyruvate; Riboflavin; L-serine; Siroheme; sulfate; Spermidine; Succinate; Thiamin; L-threonine; Thymidine; L-tryptophan; L-tyrosine; uracil; Uridine; L-valine; Xanthine; Zinc.